Organism: Prunus persica
Source: PpersicaCyc enzyme list, placed on PMN pathways by enzyme name (computationally predicted pathway/genome database)

Steps:
1. ammonium + L-glutamate + ATP => H+ + L-glutamine + ADP + phosphate (EC 6.3.1.2)
   enzyme: glutamine synthetase, encoded by Prupe.5G236300, Prupe.1G148700, Prupe.7G124800, Prupe.3G166500, Prupe.1G346600
2. 2-oxoglutarate + L-glutamine + 2 reduced ferredoxin [iron-sulfur] cluster + 2 H+ => 2 L-glutamate + 2 oxidized ferredoxin [iron-sulfur] cluster (EC 1.4.7.1)
   enzyme: glutamate dehydrogenase (ferredoxin), encoded by Prupe.7G039100
3. L-glutamine + 2-oxoglutarate + NADH + H+ => 2 L-glutamate + NAD+ (EC 1.4.1.14)
   enzyme: glutamate synthase, encoded by Prupe.2G311700

Genes (7): Prupe.5G236300, Prupe.1G148700, Prupe.7G124800, Prupe.3G166500, Prupe.1G346600, Prupe.7G039100, Prupe.2G311700

Pathway name: superpathway of ammonia assimilation (plants)

Identifier: PWY-3282
Synonyms: GS/GOGAT pathway
Pathway class: Ammonia Assimilation
Sub-pathways: ammonia assimilation cycle II; ammonia assimilation cycle I
Evidence in the reference record: curator inference

Summary (from the reference record of this pathway):
The primary nitrogen assimilation routes in photosynthetic eukaryotes and prokaryotes are nitrogen fixation, nitrate assimilation, and ammonia assimilation. Ammonia is liberated by photorespiration, protein and amino acid metabolism, and the breakdown of nitrogen transport compounds. The rate of ammonia generation during photorespiration is about 10 times the rate of nitrate assimilation. The ammonia released from photorespiration is immediately re-assimilated via the ammonia assimilation cycle. The net result of this cycle is the conversion of one molecule of ammonia to one molecule of glutamate at the expense of one ATP molecule. The pathway includes two steps catalyzed by glutamine synthetase (GS) and glutamate synthase (also known as glutamine oxoglutarate aminotansferase or GOGAT), and thus is often referred to as the GS/GOGAT pathway. Two types of GOGAT are known in photosynthetic organisms - NADH-dependent, and ferredoxin-dependent. NADH-GOGAT is found in the nucleus of vascular plants, fungi, and diatoms. The ferredoxin-dependent enzyme is only found in Cyanobacteria and photosynthetic eukaryotes. Plants possess both enzymes. An NADPH-dependent version of GOGAT is found in non-photosynthetic bacteria and archaea (see ammonia assimilation cycle III).
